# Citrate cycle (TCA cycle) - Lysinibacillus irui
KEGG pathway liu00020
Organism: Lysinibacillus irui (Prokaryotes > Bacteria > Bacilli > Lysinibacillus)
Projected from a reference pathway through KEGG orthologs, so not all of it need apply to this organism.
Only part of this genome's gene assignments is listed here.
Class: Metabolism > Carbohydrate metabolism

The citrate cycle (TCA cycle, Krebs cycle) is an important aerobic pathway for the final steps of the oxidation of carbohydrates and fatty acids. The cycle starts with acetyl-CoA, the activated form of acetate, derived from glycolysis and pyruvate oxidation for carbohydrates and from beta oxidation of fatty acids. The two-carbon acetyl group in acetyl-CoA is transferred to the four-carbon compound of oxaloacetate to form the six-carbon compound of citrate. In a series of reactions two carbons in citrate are oxidized to CO2 and the reaction pathway supplies NADH for use in the oxidative phosphorylation and other metabolic processes. The pathway also supplies important precursor metabolites including 2-oxoglutarate. At the end of the cycle the remaining four-carbon part is transformed back to oxaloacetate. According to the genome sequence data, many organisms seem to lack genes for the full cycle, but contain genes for specific segments.

## Citrate cycle (TCA cycle, Krebs cycle) (module M00009, complete in this genome)
(1) Acetyl-CoA + Oxaloacetate <=> Citrate. Citrate + CoA <=> Acetyl-CoA + H2O + Oxaloacetate (R00351, EC 2.3.3.5). Catalysed by 2-methylcitrate synthase: citZ (OU989_16400).
(2) Citrate <=> Isocitrate. Citrate <=> cis-Aconitate + H2O (R01325, EC 4.2.1.3). Catalysed by aconitate hydratase A / 2-methylisocitrate dehydratase: acnA (OU989_11795). Then: Isocitrate <=> cis-Aconitate + H2O (R01900, EC 4.2.1.3). Catalysed by aconitate hydratase A / 2-methylisocitrate dehydratase: acnA. Alternatively: Citrate <=> Isocitrate (R01324, EC 4.2.1.3). Catalysed by aconitate hydratase A / 2-methylisocitrate dehydratase: acnA.
(3) Isocitrate => 2-Oxoglutarate. Isocitrate + NADP+ <=> Oxalosuccinate + NADPH + H+ (R01899, EC 1.1.1.42). Catalysed by isocitrate dehydrogenase: icd (OU989_16395). Then: Oxalosuccinate <=> 2-Oxoglutarate + CO2 (R00268, EC 1.1.1.42). Catalysed by isocitrate dehydrogenase: icd. Alternatively: Isocitrate + NADP+ <=> 2-Oxoglutarate + CO2 + NADPH + H+ (R00267, EC 1.1.1.42). Catalysed by isocitrate dehydrogenase: icd.
(4) 2-Oxoglutarate + Enzyme N6-(lipoyl)lysine => [Dihydrolipoyllysine-residue succinyltransferase] S-succinyldihydrolipoyllysine. 2-Oxoglutarate + Thiamin diphosphate <=> 3-Carboxy-1-hydroxypropyl-ThPP + CO2 (R00621, EC 1.2.4.2). Catalysed by 2-oxoglutarate dehydrogenase E1 component: OU989_10755. Then: 3-Carboxy-1-hydroxypropyl-ThPP + Enzyme N6-(lipoyl)lysine <=> [Dihydrolipoyllysine-residue succinyltransferase] S-succinyldihydrolipoyllysine + Thiamin diphosphate (R03316, EC 1.2.4.2). Catalysed by 2-oxoglutarate dehydrogenase E1 component: OU989_10755. Alternatively: 2-Oxoglutarate + Enzyme N6-(lipoyl)lysine <=> [Dihydrolipoyllysine-residue succinyltransferase] S-succinyldihydrolipoyllysine + CO2 (R01700, EC 1.2.4.2). Catalysed by 2-oxoglutarate dehydrogenase E1 component: OU989_10755.
(5) [Dihydrolipoyllysine-residue succinyltransferase] S-succinyldihydrolipoyllysine <=> Succinyl-CoA + Enzyme N6-(dihydrolipoyl)lysine. Succinyl-CoA + Enzyme N6-(dihydrolipoyl)lysine <=> CoA + [Dihydrolipoyllysine-residue succinyltransferase] S-succinyldihydrolipoyllysine (R02570, EC 2.3.1.61). Catalysed by 2-oxoglutarate dehydrogenase E2 component (dihydrolipoamide succinyltransferase): odhB (OU989_10760).
(6) Enzyme N6-(dihydrolipoyl)lysine <=> Enzyme N6-(lipoyl)lysine. Enzyme N6-(dihydrolipoyl)lysine + NAD+ <=> Enzyme N6-(lipoyl)lysine + NADH + H+ (R07618, EC 1.8.1.4). Catalysed by dihydrolipoyl dehydrogenase: lpdA (OU989_03865), lpdA (OU989_13790).
Alternative to steps 4-5: 2-Oxoglutarate <=> Succinyl-CoA. 2 Reduced ferredoxin + Succinyl-CoA + CO2 + 2 H+ <=> 2 Oxidized ferredoxin + 2-Oxoglutarate + CoA (R01197, EC 1.2.7.11, 1.2.7.3). Catalysed by 2-oxoglutarate/2-oxoacid ferredoxin oxidoreductase subunit alpha: OU989_05190; 2-oxoglutarate/2-oxoacid ferredoxin oxidoreductase subunit beta: OU989_05195.
(7) Succinyl-CoA <=> Succinate. ATP + Succinate + CoA <=> ADP + Orthophosphate + Succinyl-CoA (R00405, EC 6.2.1.5). Catalysed by succinyl-CoA synthetase alpha subunit: sucD (OU989_04650); succinyl-CoA synthetase beta subunit: sucC (OU989_04645). Alternatively: Succinyl-CoA + Acetate <=> Acetyl-CoA + Succinate (R10343, EC 2.8.3.18). Catalysed by succinyl-CoA:acetate CoA-transferase: OU989_11230, OU989_20175.
(8) Succinate <=> Fumarate. Quinone + Succinate <=> Hydroquinone + Fumarate (R02164, EC 1.3.5.1). Catalysed by succinate dehydrogenase flavoprotein subunit: sdhA (OU989_16105); succinate dehydrogenase iron-sulfur subunit: sdhB (OU989_16100); succinate dehydrogenase cytochrome b subunit: OU989_16110.
(9) Fumarate <=> (S)-Malate. (S)-Malate <=> Fumarate + H2O (R01082, EC 4.2.1.2). Catalysed by fumarate hydratase, class I: OU989_19150; fumarate hydratase, class II: fumC (OU989_08785).
(10) (S)-Malate => Oxaloacetate. (S)-Malate + NAD+ <=> Oxaloacetate + NADH + H+ (R00342, EC 1.1.1.37). Catalysed by malate dehydrogenase: mdh (OU989_07460), mdh (OU989_16390). Alternatively: (S)-Malate + Quinone <=> Oxaloacetate + Hydroquinone (R00361, EC 1.1.5.4). Catalysed by malate dehydrogenase (quinone): OU989_22125.

## Pyruvate oxidation, pyruvate => acetyl-CoA (module M00307, complete in this genome)
(1) Pyruvate + Thiamin diphosphate => 2-(alpha-Hydroxyethyl)thiamine diphosphate. Pyruvate + Thiamin diphosphate <=> 2-(alpha-Hydroxyethyl)thiamine diphosphate + CO2 (R00014, EC 1.2.4.1). Catalysed by pyruvate dehydrogenase E1 component subunit alpha: pdhA (OU989_03850); pyruvate dehydrogenase E1 component subunit beta: OU989_03855.
(2) 2-(alpha-Hydroxyethyl)thiamine diphosphate + Enzyme N6-(lipoyl)lysine <=> [Dihydrolipoyllysine-residue acetyltransferase] S-acetyldihydrolipoyllysine + Thiamin diphosphate (R03270, EC 1.2.4.1). Catalysed by pyruvate dehydrogenase E1 component subunit alpha: pdhA; pyruvate dehydrogenase E1 component subunit beta: OU989_03855.
(3) [Dihydrolipoyllysine-residue acetyltransferase] S-acetyldihydrolipoyllysine <=> Acetyl-CoA + Enzyme N6-(dihydrolipoyl)lysine. Acetyl-CoA + Enzyme N6-(dihydrolipoyl)lysine <=> CoA + [Dihydrolipoyllysine-residue acetyltransferase] S-acetyldihydrolipoyllysine (R02569, EC 2.3.1.12). Catalysed by pyruvate dehydrogenase E2 component (dihydrolipoyllysine-residue acetyltransferase): OU989_03860.
Alternative to steps 1-3: Pyruvate => Acetyl-CoA. Pyruvate + CoA + NAD+ <=> Acetyl-CoA + CO2 + NADH + H+ (R00209, EC 1.2.1.104). Catalysed by pyruvate dehydrogenase E1 component subunit alpha: pdhA; pyruvate dehydrogenase E1 component subunit beta: OU989_03855; dihydrolipoyl dehydrogenase: lpdA; pyruvate dehydrogenase E2 component (dihydrolipoyllysine-residue acetyltransferase): OU989_03860. Alternatively: 2 Reduced ferredoxin + Acetyl-CoA + CO2 + 2 H+ <=> 2 Oxidized ferredoxin + Pyruvate + CoA (R01196, EC 1.2.7.11). Catalysed by 2-oxoglutarate/2-oxoacid ferredoxin oxidoreductase subunit alpha: OU989_05190; 2-oxoglutarate/2-oxoacid ferredoxin oxidoreductase subunit beta: OU989_05195.
(4) Enzyme N6-(dihydrolipoyl)lysine <=> Enzyme N6-(lipoyl)lysine. Reaction R07618 (lpdA), as in step 6 of module M00009.

## Further reactions
Oxaloacetate => Phosphoenolpyruvate. ATP + Oxaloacetate <=> ADP + Phosphoenolpyruvate + CO2 (R00341, EC 4.1.1.49). Catalysed by phosphoenolpyruvate carboxykinase (ATP): pckA (OU989_16900).
Pyruvate => Oxaloacetate. ATP + Pyruvate + HCO3- <=> ADP + Orthophosphate + Oxaloacetate (R00344, EC 6.4.1.1). Catalysed by pyruvate carboxylase: pyc (OU989_03990).

## Modules complete in this genome
Citrate cycle, first carbon oxidation, oxaloacetate => 2-oxoglutarate (M00010)
Citrate cycle, second carbon oxidation, 2-oxoglutarate => oxaloacetate (M00011)
Gluconeogenesis, oxaloacetate => fructose-6P (M00003)
Citrate cycle (TCA cycle, Krebs cycle) (M00009)
Pyruvate oxidation, pyruvate => acetyl-CoA (M00307)
